One subsystem of Zygosaccharomyces_rouxii (Yeast-Species-GEMs, models), a genome-scale metabolic model of Zygosaccharomyces rouxii: 22 reactions and 12 genes.

reaction | equation | compartment | EC | gene rule | PMID
2-oxo-4-methyl-3-carboxypentanoate decarboxylation | (2S)-2-isopropyl-3-oxosuccinate + H+ => 4-methyl-2-oxopentanoate + CO2 | mitochondrion | 2.6.1.42 | BAT1 | -
leucine transaminase | 2-oxoglutarate + L-leucine <=> 4-methyl-2-oxopentanoate + L-glutamate | mitochondrion | 2.6.1.42 | BAT1 | -
isoleucine transaminase | 2-oxoglutarate + L-isoleucine <=> (S)-3-methyl-2-oxopentanoate + L-glutamate | mitochondrion | 2.6.1.42 | BAT1 | -
valine transaminase, mitochondiral | 2-oxoglutarate + L-valine <=> 3-methyl-2-oxobutanoate + L-glutamate | mitochondrion | 2.6.1.42 | BAT1 | -
2-isopropylmalate synthase | 3-methyl-2-oxobutanoate + acetyl-CoA + H2O => 2-isopropylmalate + CoA + H+ | mitochondrion | 2.3.3.13 | LEU4 | -
3-isopropylmalate dehydratase | (2R,3S)-3-isopropylmalate <=> 2-isopropylmaleic acid + H2O | cytoplasm | 4.2.1.33 | LEU1 | -
2-isopropylmalate hydratase | 2-isopropylmaleic acid + H2O <=> 2-isopropylmalate | cytoplasm | 4.2.1.33 | LEU1 | -
3-isopropylmalate dehydrogenase | (2R,3S)-3-isopropylmalate + NAD => (2S)-2-isopropyl-3-oxosuccinate + H+ + NADH | cytoplasm | 1.1.1.85 | LEU3 | -
2-oxo-4-methyl-3-carboxypentanoate decarboxylation | (2S)-2-isopropyl-3-oxosuccinate + H+ => 4-methyl-2-oxopentanoate + CO2 | cytoplasm | 2.6.1.42 | BAT2 | -
leucine transaminase | 2-oxoglutarate + L-leucine <=> 4-methyl-2-oxopentanoate + L-glutamate | cytoplasm | 2.6.1.42 | BAT2 | -
isoleucine transaminase | 2-oxoglutarate + L-isoleucine <=> (S)-3-methyl-2-oxopentanoate + L-glutamate | cytoplasm | 2.6.1.42 | BAT2 | -
valine transaminase | 2-oxoglutarate + L-valine <=> 3-methyl-2-oxobutanoate + L-glutamate | cytoplasm | 2.6.1.42 | BAT2 | -
2-isopropylmalate synthase | 3-methyl-2-oxobutanoate + acetyl-CoA + H2O => 2-isopropylmalate + CoA + H+ | cytoplasm | 2.3.3.13 | LEU4 or LEU9 | -
acetolactate synthase | H+ + 2 pyruvate => 2-acetyllactic acid + CO2 | mitochondrion | 2.2.1.6 | (ILV6 and ILV2) or ILV2 | -
acetohydroxy acid isomeroreductase | 2-acetyllactic acid + H+ + NADPH => (R)-2,3-dihydroxy-3-methylbutanoate + NADP(+) | mitochondrion | 1.1.1.86 | ILV5 | -
dihydroxy-acid dehydratase (2,3-dihydroxy-3-methylbutanoate) | (R)-2,3-dihydroxy-3-methylbutanoate => 3-methyl-2-oxobutanoate + H2O | mitochondrion | 4.2.1.9 | ILV3 | -
L-serine deaminase | L-serine => ammonium + pyruvate | cytoplasm | 4.3.1.17, 4.3.1.19 | CHA1 | -
L-threonine deaminase | L-threonine => 2-oxobutanoate + ammonium | cytoplasm | 4.3.1.17, 4.3.1.19 | CHA1 | -
L-threonine deaminase | L-threonine => 2-oxobutanoate + ammonium | mitochondrion | 4.3.1.19 | ILV1 | -
2-aceto-2-hydroxybutanoate synthase | 2-oxobutanoate + H+ + pyruvate => (S)-2-acetyl-2-hydroxybutanoate + CO2 | mitochondrion | 2.2.1.6 | (ILV6 and ILV2) or ILV2 | -
ketol-acid reductoisomerase (2-aceto-2-hydroxybutanoate) | (S)-2-acetyl-2-hydroxybutanoate + H+ + NADPH => (2R,3R)-2,3-dihydroxy-3-methylpentanoate + NADP(+) | mitochondrion | 1.1.1.86 | ILV5 | -
dihydroxy-acid dehydratase (2,3-dihydroxy-3-methylpentanoate) | (2R,3R)-2,3-dihydroxy-3-methylpentanoate => (S)-3-methyl-2-oxopentanoate + H2O | mitochondrion | 4.2.1.9 | ILV3 | -

Genes: ILV6, ILV2, LEU1, LEU4, LEU9, BAT2, BAT1, LEU3, ILV5, ILV3, CHA1, ILV1

Subsystem: Valine, leucine and isoleucine biosynthesis